Protoheme biosynthesis in Pseudoatta argentina

Class: Porphyrin-containing compound metabolism. Proteins placed by automatic annotation (unreviewed entries).

Sub-pathway: protoheme from protoporphyrin-IX
Step 1 of 1: protoporphyrin ferrochelatase (EC 4.98.1.1). Genes: Fech (G6Z78_0011545, A0A836JLE5)
  heme b + 2 H(+) = protoporphyrin IX + Fe(2+) [RHEA:22584]
